Aromatic amino acid biosynthesis in Limnochorda pilosa HC45

Genome GCF_001544015.1 (Other_Bacillota); 18 of 23 orthologous groups present.

- AroGA, 3-deoxy-D-arabino-heptulosonate 7-phosphate (DAHP) synthase (COG2876; EC 2.5.1.54): LIP_RS08320 (WP_068136757.1, 354 aa)
- AroB, 3-dehydroquinate synthetase (COG0337; EC 4.2.3.4): LIP_RS12220 (WP_068138799.1, 566 aa)
- AroQ, 3-dehydroquinate dehydratase (COG0757; EC 4.2.1.10): LIP_RS09005 (WP_068137088.1, 150 aa)
- AroE, Shikimate 5-dehydrogenase (COG0169; EC 1.1.1.25): LIP_RS17125 (WP_068141141.1, 309 aa)
- AroK, Shikimate kinase (COG0703; EC 2.7.1.71): LIP_RS04205 (WP_269433388.1, 184 aa), LIP_RS12220 (WP_068138799.1, 566 aa)
- AroA, 5-enolpyruvylshikimate-3-phosphate synthase (COG0128; EC 2.5.1.19): LIP_RS01625 (WP_068133454.1, 446 aa), LIP_RS11020 (WP_068138186.1, 440 aa)
- AroC, Chorismate synthase (COG0082; EC 4.2.3.5): LIP_RS12225 (WP_068138803.1, 415 aa)
- AroH, Chorismate mutase AroH (COG4401; EC 5.4.99.5): LIP_RS08325 (WP_158509602.1, 508 aa)
- PheA2, Prephenate dehydratase (COG0077; EC 4.2.1.51): LIP_RS17180 (WP_068141168.1, 672 aa)
- TyrA, Prephenate dehydrogenase (COG0287; EC 1.3.1.12): LIP_RS08315 (WP_144440394.1, 364 aa)
- TrpE, Anthranilate/para-aminobenzoate synthases component I (COG0147): LIP_RS08085 (WP_198409778.1, 526 aa), LIP_RS15950 (WP_231699453.1, 457 aa)
- PabA, Anthranilate/para-aminobenzoate synthase component II (glutamine amidotransferase) (COG0512): LIP_RS08090 (WP_068136650.1, 217 aa)
- TrpD, Anthranilate phosphoribosyltransferase glycosyltransferase domain (COG0547; EC 2.4.2.18): LIP_RS08095 (WP_068136652.1, 344 aa)
- TrpF, Phosphoribosylanthranilate isomerase (COG0135; EC 5.3.1.24): LIP_RS08105 (WP_082726608.1, 219 aa)
- TrpC, Indole-3-glycerol phosphate synthase (COG0134; EC 4.1.1.48): LIP_RS08100 (WP_068136655.1, 273 aa)
- TrpA, Tryptophan synthase alpha chain (COG0159; EC 4.2.1.20): LIP_RS08115 (WP_082726035.1, 311 aa)
- TrpB, Tryptophan synthase beta chain (COG0133; EC 4.2.1.20): LIP_RS08110 (WP_082726034.1, 428 aa)
- TrpB2, Predicted alternative tryptophan synthase beta-subunit (paralog of TrpB) (COG1350; EC 4.2.1.20): LIP_RS00060 (WP_068132675.1, 455 aa)
Not found in this genome: AroG1 (COG0722), AroG2 (COG3200), AroD (COG0710), AroK2 (COG1685), PheA (COG1605)
